Pathway: Glutathione metabolism - Bos mutus (wild yak)
KEGG pathway bom00480
Organism: Bos mutus (wild yak) (Eukaryotes > Animals > Mammals > Artiodactyla)
Projected from a reference pathway through KEGG orthologs, so not all of it need apply to this organism.
Class: Metabolism > Metabolism of other amino acids

Glutathione biosynthesis, glutamate => glutathione (module M00118, complete in this genome)
(1) L-Glutamate => gamma-L-Glutamyl-L-cysteine. ATP + L-Glutamate + L-Cysteine <=> ADP + Orthophosphate + gamma-L-Glutamyl-L-cysteine (R00894, EC 6.3.2.2). Catalysed by glutamate---cysteine ligase catalytic subunit: GCLC (102268521); glutamate---cysteine ligase regulatory subunit: GCLM (102266741).
(2) gamma-L-Glutamyl-L-cysteine => Glutathione. ATP + gamma-L-Glutamyl-L-cysteine + Glycine <=> ADP + Orthophosphate + Glutathione (R00497, EC 6.3.2.3). Catalysed by glutathione synthase: GSS (102288014).

Further reactions
  gamma-L-Glutamyl-L-cysteine => L-Cysteine + 5-Oxoproline. gamma-L-Glutamyl-L-cysteine <=> 5-Oxoproline + L-Cysteine (R02743, EC 4.3.2.9). Catalysed by gamma-glutamylcyclotransferase: GGCT (102265622).
  5-Oxoproline => L-Glutamate. ATP + 5-Oxoproline + 2 H2O <=> ADP + Orthophosphate + L-Glutamate (R00251, EC 3.5.2.9). Catalysed by 5-oxoprolinase (ATP-hydrolysing): OPLAH (102275523).
  NADPH + Glutathione disulfide => NADP+ + Glutathione. 2 Glutathione + NADP+ <=> Glutathione disulfide + NADPH + H+ (R00115, EC 1.8.1.7). Catalysed by glutathione reductase (NADPH): GSR (102267960).
  Glutathione => Glutathione disulfide. Hydrogen peroxide + 2 Glutathione <=> Glutathione disulfide + 2 H2O (R00274, EC 1.11.1.9). Catalysed by glutathione peroxidase: GPX8 (102277527), GPX2 (102287394), GPX1 (102280278), GPX7 (102282633), GPX5 (102286040), GPX3 (102278717), GPX6 (102279109).
  Glutathione => Cys-Gly + L-Glutamate. Glutathione + H2O <=> Cys-Gly + L-Glutamate (R00494, EC 3.4.19.13). Catalysed by gamma-glutamyltranspeptidase / glutathione hydrolase: GGT7 (102268552), GGT6 (102276687); gamma-glutamyltranspeptidase / glutathione hydrolase / leukotriene-C4 hydrolase: GGT1 (102275636), GGT5 (102274785).
  Cys-Gly => Glycine + L-Cysteine. Cys-Gly + H2O <=> L-Cysteine + Glycine (R00899, EC 3.4.11.1, 3.4.11.2). Catalysed by aminopeptidase N: ANPEP (102286569); cytosol aminopeptidase: LAP3 (102287183).
  Glutathione + L-Amino acid => (5-L-Glutamyl)-L-amino acid + Cys-Gly. Glutathione + L-Amino acid <=> Cys-Gly + (5-L-Glutamyl)-L-amino acid (R01262, EC 2.3.2.2). Catalysed by gamma-glutamyltranspeptidase / glutathione hydrolase: GGT7, GGT6; gamma-glutamyltranspeptidase / glutathione hydrolase / leukotriene-C4 hydrolase: GGT1, GGT5.
  (5-L-Glutamyl)-L-amino acid <=> 5-Oxoproline + L-Amino acid (R03749, EC 4.3.2.9). Catalysed by gamma-glutamylcyclotransferase: GGCT.
  Glutathione => Glutathione disulfide. Insulin + 2 Glutathione <=> Reduced insulin + Glutathione disulfide (R02824, EC 1.8.4.2). Catalysed by protein-disulfide reductase (glutathione): TXNDC12 (102276264).
  Glutathione => Glutathione disulfide. Lipid hydroperoxide + 2 Glutathione <=> Lipid + Glutathione disulfide + 2 H2O (R03167, EC 1.11.1.12). Catalysed by phospholipid-hydroperoxide glutathione peroxidase: GPX4 (102284111).
  RX + Glutathione => R-S-Glutathione. RX + Glutathione <=> Halide + R-S-Glutathione (R03522, EC 2.5.1.18). Catalysed by glutathione S-transferase: 102287938, MGST3 (102268301), 102282708, 102283655, 102283179, 102281969, 102282430, GSTM3 (102281683), 102264374, MGST2 (102276470), 102276661, 102278818, GSTO1 (102288314), 102264698, GSTO2 (102288026), GSTA4 (102280813), MGST1 (102271019), 102274807, 102288177, 102276933; prostaglandin-H2 D-isomerase / glutathione transferase: HPGDS (102269024); glutathione S-transferase kappa 1: GSTK1 (102271847); glutathione S-transferase P: 102272205, 102271929; glutathione transferase: LANCL1 (102267559).
  R-S-Glutathione => R-S-Cysteinylglycine + L-Glutamate. R-S-Glutathione + H2O <=> R-S-Cysteinylglycine + L-Glutamate (R03916, EC 2.3.2.2). Catalysed by gamma-glutamyltranspeptidase / glutathione hydrolase: GGT7, GGT6; gamma-glutamyltranspeptidase / glutathione hydrolase / leukotriene-C4 hydrolase: GGT1, GGT5.
  R-S-Cysteinylglycine => S-Substituted L-cysteine + Glycine. R-S-Cysteinylglycine + H2O <=> S-Substituted L-cysteine + Glycine (R04951, EC 3.4.11.1, 3.4.11.2). Catalysed by aminopeptidase N: ANPEP; cytosol aminopeptidase: LAP3.
  S-Substituted L-cysteine + Acetyl-CoA => S-Substituted N-acetyl-L-cysteine. Acetyl-CoA + S-Substituted L-cysteine <=> CoA + S-Substituted N-acetyl-L-cysteine (R04950, EC 2.3.1.80). Catalysed by N-acetyltransferase 8: NAT8 (102278525).
  Glutathione => Glutathione disulfide. Protein dithiol + Glutathione disulfide <=> Protein disulfide + 2 Glutathione (R03915, EC 1.8.4.2). Catalysed by protein-disulfide reductase (glutathione): TXNDC12.
  Glutathione <=> Cys-Gly + 5-Oxoproline (R11861, EC 4.3.2.7). Catalysed by glutathione-specific gamma-glutamylcyclotransferase: CHAC1 (102277990), CHAC2 (102271390).
  Glutathione => Glutathione disulfide. 2 Glutathione + ROOH <=> Glutathione disulfide + H2O + ROH (R12578, EC 1.11.1.27). Catalysed by peroxiredoxin 6: PRDX6 (102286451).
  Spermidine => Spermine. S-Adenosylmethioninamine + Spermidine <=> 5'-Methylthioadenosine + Spermine (R02869, EC 2.5.1.22). Catalysed by spermine synthase: 102270205, SMS (102283485).
  Tryparedoxin => Tryparedoxin disulfide. 2'-Deoxyribonucleoside diphosphate + Tryparedoxin disulfide + H2O <=> Ribonucleoside diphosphate + Tryparedoxin (R08363, EC 1.17.4.1). Catalysed by ribonucleoside-diphosphate reductase subunit M1: RRM1 (102272609); ribonucleoside-diphosphate reductase subunit M2: RRM2 (102280923), RRM2B (102267033).
  Trypanothione => Trypanothione disulfide. 2'-Deoxyribonucleoside diphosphate + Trypanothione disulfide + H2O <=> Ribonucleoside diphosphate + Trypanothione (R08364, EC 1.17.4.1). Catalysed by ribonucleoside-diphosphate reductase subunit M1: RRM1; ribonucleoside-diphosphate reductase subunit M2: RRM2, RRM2B.
  NADP+ => NADPH. Isocitrate + NADP+ <=> 2-Oxoglutarate + CO2 + NADPH + H+ (R00267, EC 1.1.1.42). Catalysed by isocitrate dehydrogenase: IDH2 (102287425), IDH1 (102285206).
  NADP+ => NADPH. 6-Phospho-D-gluconate + NADP+ <=> D-Ribulose 5-phosphate + CO2 + NADPH + H+ (R01528, EC 1.1.1.44). Catalysed by 6-phosphogluconate dehydrogenase: PGD (102270573).
  NADP+ => NADPH. beta-D-Glucose 6-phosphate + NADP+ <=> D-Glucono-1,5-lactone 6-phosphate + NADPH + H+ (R02736, EC 1.1.1.363, 1.1.1.49). Catalysed by glucose-6-phosphate 1-dehydrogenase: G6PD (102264364).
  L-Ornithine => Putrescine. L-Ornithine <=> Putrescine + CO2 (R00670, EC 4.1.1.17). Catalysed by ornithine decarboxylase: ODC1 (102276634), 102273833.
  Putrescine => Spermidine. S-Adenosylmethioninamine + Putrescine <=> 5'-Methylthioadenosine + Spermidine (R01920, EC 2.5.1.16). Catalysed by spermidine synthase: SRM (102280882).
  Cadaverine => Aminopropylcadaverine. S-Adenosylmethioninamine + Cadaverine <=> 5'-Methylthioadenosine + Aminopropylcadaverine (R08359, EC 2.5.1.16). Catalysed by spermidine synthase: SRM.

Compounds on the reference map, across all species
NADPH; NADP+; Acetyl-CoA; L-Glutamate; Glycine; Glutathione; Ascorbate; L-Ornithine; L-Cysteine; Glutathione disulfide; Putrescine; L-Amino acid; Spermidine; gamma-L-Glutamyl-L-cysteine; Spermine; RX; Cys-Gly; Cadaverine; 5-Oxoproline; Trypanothione; R-S-Glutathione; Trypanothione disulfide; Bis-gamma-glutamylcystine; (5-L-Glutamyl)-L-amino acid; Dehydroascorbate; S-Substituted L-cysteine; S-Substituted N-acetyl-L-cysteine; R-S-Cysteinylglycine; Glutathionylspermidine; Glutathionylspermine; Bis(glutathionyl)spermine; Bis(glutathionyl)spermine disulfide; Aminopropylcadaverine; Glutathionylaminopropylcadaverine; Homotrypanothione; Homotrypanothione disulfide; Tryparedoxin; Tryparedoxin disulfide

Modules complete in this genome
  Glutathione biosynthesis, glutamate => glutathione (M00118)

Related pathways
  Arginine biosynthesis; Alanine, aspartate and glutamate metabolism; Cysteine and methionine metabolism; Taurine and hypotaurine metabolism
